Ribosome 30S subunit in cyanobacterium endosymbiont of Epithemia turgida

Genome GCF_000829235.1 (Cyanobacteriota); 21 of 21 orthologous groups present.

- RpsA, Ribosomal protein S1 (COG0539): ETSB_RS06010 (WP_044106908.1, 341 aa), ETSB_RS08255 (WP_171816466.1, 296 aa)
- RpsB, Ribosomal protein S2 (COG0052): ETSB_RS08685 (WP_044107487.1, 278 aa)
- RpsC, Ribosomal protein S3 (COG0092): ETSB_RS02305 (WP_044106027.1, 241 aa)
- RpsD, Ribosomal protein S4 or related protein (COG0522): ETSB_RS05740 (WP_044106851.1, 202 aa)
- RpsE, Ribosomal protein S5 (COG0098): ETSB_RS02355 (WP_044106039.1, 173 aa)
- RpsF, Ribosomal protein S6 (COG0360): ETSB_RS02680 (WP_044106129.1, 118 aa)
- RpsG, Ribosomal protein S7 (COG0049): ETSB_RS08495 (WP_044107439.1, 156 aa)
- RpsH, Ribosomal protein S8 (COG0096): ETSB_RS02340 (WP_044106036.1, 133 aa)
- RpsI, Ribosomal protein S9 (COG0103): ETSB_RS02410 (WP_044106051.1, 137 aa)
- RpsJ, Ribosomal protein S10 (COG0051): ETSB_RS08510 (WP_044107444.1, 104 aa)
- RpsK, Ribosomal protein S11 (COG0100): ETSB_RS02385 (WP_044106045.1, 130 aa)
- RpsL, Ribosomal protein S12 (COG0048): ETSB_RS08490 (WP_044107437.1, 129 aa)
- RpsM, Ribosomal protein S13 (COG0099): ETSB_RS02380 (WP_044106043.1, 127 aa)
- RpsN, Ribosomal protein S14 (COG0199): ETSB_RS03975 (WP_044106424.1, 100 aa)
- RpsO, Ribosomal protein S15P/S13E (COG0184): ETSB_RS06050 (WP_044106914.1, 89 aa)
- RpsP, Ribosomal protein S16 (COG0228): ETSB_RS00620 (WP_044105666.1, 84 aa)
- RpsQ, Ribosomal protein S17 (COG0186): ETSB_RS02320 (WP_044106030.1, 80 aa)
- RpsR, Ribosomal protein S18 (COG0238): ETSB_RS03385 (WP_044106293.1, 71 aa)
- RpsS, Ribosomal protein S19 (COG0185): ETSB_RS02295 (WP_044106025.1, 93 aa)
- RpsT, Ribosomal protein S20 (COG0268): ETSB_RS01800 (WP_044105938.1, 97 aa)
- RpsU, Ribosomal protein S21 (COG0828): ETSB_RS02235 (WP_012596483.1, 60 aa), ETSB_RS05040 (WP_044106680.1, 61 aa)
